Organism: Dyadobacter jejuensis. Proteins placed by automatic annotation (unreviewed entries).

Member: glycine hydroxymethyltransferase (EC 2.1.2.1). Genes: glyA (CLV98_111157, A0A316AG31)
  (6R)-5,10-methylene-5,6,7,8-tetrahydrofolate + glycine + H2O = (6S)-5,6,7,8-tetrahydrofolate + L-serine [RHEA:15481]
Member: methylenetetrahydrofolate reductase (NADH) (EC 1.5.1.54); methylenetetrahydrofolate reductase [NAD(P)H] (EC 1.5.1.20). Genes: CLV98_11375 (A0A316AE10)
  (6S)-5-methyl-5,6,7,8-tetrahydrofolate + NAD(+) = (6R)-5,10-methylene-5,6,7,8-tetrahydrofolate + NADH + H(+) [RHEA:19821]
Member: methenyltetrahydrofolate cyclohydrolase (EC 3.5.4.9); methylenetetrahydrofolate dehydrogenase (NADP(+)) (EC 1.5.1.5). Genes: folD (CLV98_103408, A0A316AMN6)
  (6R)-5,10-methenyltetrahydrofolate + H2O = (6R)-10-formyltetrahydrofolate + H(+) [RHEA:23700]
  (6R)-5,10-methylene-5,6,7,8-tetrahydrofolate + NADP(+) = (6R)-5,10-methenyltetrahydrofolate + NADPH [RHEA:22812]

Pathway: tetrahydrofolate interconversion (one-carbon metabolism) in Dyadobacter jejuensis.
